EMBL GEMs Pseudomonas litoralis 2SM5: Other Amino Acid Metabolism
Organism: Pseudomonas litoralis 2SM5
3 reactions and 4 genes.
The model file names no subsystems; reactions are grouped by the subsystem or pathway that their identifiers have in BiGG, VMH, KEGG or MetaCyc, so a group may be only a fragment of its pathway.

1. Choline dehydrogenase, EC 1.1.1.1
   Choline + Nicotinamide adenine dinucleotide → Betaine aldehyde + H+ + Nicotinamide adenine dinucleotide - reduced  (cytosol)
   Genes: WP_090274833.1 or WP_090276653.1

2. D amino acid oxidase, EC 1.4.3.3
   D-Alanine + H2O + O2 → Hydrogen peroxide + Ammonium + Pyruvate  (cytosol)
   Genes: WP_090273717.1

3. G glutamyltransferase, EC 2.3.2.2
   L-Alanine + Reduced glutathione → Cys-Gly + 5 L Glutamyl L alanine  (cytosol)
   Genes: WP_090276589.1

Genes: WP_090274833.1, WP_090276653.1, WP_090273717.1, WP_090276589.1